Anaplerotic Reactions in Niabella drilacis DSM 25811
Subsystem of EMBL GEMs Niabella drilacis DSM 25811, a genome-scale metabolic model of Niabella drilacis DSM 25811. It holds 5 reactions and 6 genes.
The model file names no subsystems; reactions are grouped by the subsystem or pathway that their identifiers have in BiGG, VMH, KEGG or MetaCyc, so a group may be only a fragment of its pathway.

1. Malic enzyme (NADP), EC 1.1.1.40
   L-Malate + Nicotinamide adenine dinucleotide phosphate -> CO2 + Nicotinamide adenine dinucleotide phosphate - reduced + Pyruvate  (cytosol)
   Genes: WP_090390621.1

2. Inorganic diphosphatase, EC 3.6.1.1
   H2O + Diphosphate -> H+ + 2 Phosphate  (cytosol)
   Genes: WP_090390510.1 or WP_090392132.1 or WP_090392685.1

3. Inorganic triphosphatase, EC 3.6.1.25
   H2O + Inorganic triphosphate -> H+ + Phosphate + Diphosphate  (cytosol)
   Genes: WP_090390510.1 or WP_090392132.1

4. Phosphoenolpyruvate carboxylase, EC 4.1.1.31
   CO2 + H2O + Phosphoenolpyruvate -> H+ + Oxaloacetate + Phosphate  (cytosol)
   Genes: WP_090389555.1

5. Phosphoenolpyruvate carboxykinase, EC 4.1.1.49
   ATP + Oxaloacetate -> ADP + CO2 + Phosphoenolpyruvate  (cytosol)
   Genes: WP_090388202.1

Genes: WP_090390621.1, WP_090390510.1, WP_090392132.1, WP_090392685.1, WP_090389555.1, WP_090388202.1